Pathway: reteplase pharmacodynamics pathway
Species: Pan paniscus
Database: Rat Genome Database Pathway Ontology annotations
Description: The pathway of reteplase-target interaction and of the biochemical or physiological responses to drug. Reteplase is one of several recombinant tissue plasminogen activators. Reteplase is used to treat heart attack. Genetic variations can cause differences in the response of the organism to the drug.
Identifier: PW:0002258
Parent terms: is a reteplase drug pathway
Evidence codes: ISO sequence orthology

Genes annotated directly: ISO from SMPDB (20):
- COL1A1 (collagen type I alpha 1 chain)
- F10 (coagulation factor X)
- F11 (coagulation factor XI)
- F12 (coagulation factor XII)
- F13A1 (coagulation factor XIII A chain)
- F13B (coagulation factor XIII B chain)
- F2 (coagulation factor II, thrombin)
- F3 (coagulation factor III, tissue factor)
- F5 (coagulation factor V)
- F7 (coagulation factor VII)
- F8 (coagulation factor VIII)
- F9 (coagulation factor IX)
- FGA (fibrinogen alpha chain)
- FGB (fibrinogen beta chain)
- FGG (fibrinogen gamma chain)
- GGCX (gamma-glutamyl carboxylase)
- KLKB1 (kallikrein B1)
- LOC100982214 (plasminogen)
- PLAT (plasminogen activator, tissue type)
- VKORC1 (vitamin K epoxide reductase complex subunit 1)
